Glycolipid desaturation

Organism: Cucumis sativus
Source: Plant Reactome R-CSA-1119300

Inferred computationally, by protein orthology, from the curated rice pathway; names of forms and residue numbers follow that pathway's proteins.

Parent pathway: Fatty acid and lipid metabolism

Steps, following the curated links (steps without a link are placed after those that make their inputs):

Reaction 1: 18:1-16:1-MGDG->18:2-16:1-MGDG
18:1-16:1-MGDG → 18:2-16:1-MGDG
Compartment: cytosol
Catalyst: Omega-6-fatty acid desaturase, omega-6 fatty acid desaturase activity
Where:
  Omega-6-fatty acid desaturase = any of Homologues of fatty acid desaturase (LOC_OS07G23410.1), LOC101210863
  Homologues of fatty acid desaturase (LOC_OS07G23410.1) = any of Csa_4G286350, LOC101222623
Followed by: step 2

Reaction 2: 18:2-16:1-MGDG->18:3-16:1-MGDG
18:2-16:1-MGDG → 18:3-16:1-MGDG
Compartment: cytosol
Catalyst: Omega-3 fatty acid desaturase, omega-3 fatty acid desaturase activity (EC 1.14.99)
Where:
  Omega-3 fatty acid desaturase = any of FAD7, LOC101209295
Followed by: step 3

Reaction 3: 18:3-16:1-MGDG->18:3-16:2-MGDG
18:3-16:1-MGDG → 18:3-16:2-MGDG
Compartment: cytosol
Catalyst: Omega-6-fatty acid desaturase, omega-6 fatty acid desaturase activity
Followed by: step 8

Reaction 4: 18:2-16:1-MGDG->18:2-16:2-MGDG
18:2-16:1-MGDG → 18:2-16:2-MGDG
Compartment: cytosol
Catalyst: Omega-6-fatty acid desaturase, omega-6 fatty acid desaturase activity
Followed by: step 9

Reaction 5: 18:1-16:1-MGDG->18:1-16:2-MGDG
18:1-16:1-MGDG → 18:1-16:2-MGDG
Compartment: cytosol
Catalyst: Omega-6-fatty acid desaturase, omega-6 fatty acid desaturase activity
Followed by: step 10, step 6

Reaction 6: 18:1-16:2-MGDG->18:2-16:2-MGDG
18:1-16:2-MGDG → 18:2-16:2-MGDG
Compartment: cytosol
Catalyst: Omega-6-fatty acid desaturase, omega-6 fatty acid desaturase activity
Followed by: step 9, step 7

Reaction 7: 18:2-16:2-MGDG->18:3-16:2-MGDG
18:2-16:2-MGDG → 18:3-16:2-MGDG
Compartment: cytosol
Catalyst: Omega-3 fatty acid desaturase, omega-3 fatty acid desaturase activity (EC 1.14.99)
Followed by: step 8

Reaction 8: 18:3-16:2-MGDG->18:3-16:3-MGDG
18:3-16:2-MGDG → 18:3-16:3-MGDG
Compartment: cytosol
Catalyst: Omega-3 fatty acid desaturase, omega-3 fatty acid desaturase activity (EC 1.14.99)

Reaction 9: 18:2-16:2-MGDG->18:2-16:3-MGDG
18:2-16:2-MGDG → 18:2-16:3-MGDG
Compartment: cytosol
Catalyst: Omega-3 fatty acid desaturase, omega-3 fatty acid desaturase activity (EC 1.14.99)
Followed by: step 12

Reaction 10: 18:1-16:2-MGDG->18:1-16:3-MGDG
18:1-16:2-MGDG → 18:1-16:3-MGDG
Compartment: cytosol
Catalyst: Omega-3 fatty acid desaturase, omega-3 fatty acid desaturase activity (EC 1.14.99)
Followed by: step 11

Reaction 11: 18:1-16:3-MGDG->18:2-16:3-MGDG
18:1-16:3-MGDG → 18:2-16:3-MGDG
Compartment: cytosol
Catalyst: Omega-6-fatty acid desaturase, omega-6 fatty acid desaturase activity
Followed by: step 12

Reaction 12: 18:2-16:3-MGDG->18:3-16:3-MGDG
18:2-16:3-MGDG → 18:3-16:3-MGDG
Compartment: cytosol
Catalyst: Omega-3 fatty acid desaturase, omega-3 fatty acid desaturase activity (EC 1.14.99)

Reaction 13: 18:1-16:0-MGDG->18:2-16:0-MGDG
18:1-16:0-MGDG → 18:2-16:0-MGDG
Compartment: cytosol
Catalyst: Omega-6-fatty acid desaturase, omega-6 fatty acid desaturase activity
Followed by: step 14

Reaction 14: 18:2-16:0-MGDG->18:3-16:0-MGDG
18:2-16:0-MGDG → 18:3-16:0-MGDG
Compartment: cytosol
Catalyst: Omega-3 fatty acid desaturase, omega-3 fatty acid desaturase activity (EC 1.14.99)

Reaction 15: 18:2-18:2-DGDG->18:3-18:2-DGDG
18:2-18:2-DGDG → 18:3-18:2-DGDG
Compartment: cytosol
Catalyst: Omega-3 fatty acid desaturase, omega-3 fatty acid desaturase activity (EC 1.14.99)
Followed by: step 16

Reaction 16: 18:3-18:2-DGDG->18:3-18:3-DGDG
18:3-18:2-DGDG → 18:3-18:3-DGDG
Compartment: cytosol
Catalyst: Omega-3 fatty acid desaturase, omega-3 fatty acid desaturase activity (EC 1.14.99)

Reaction 17: 18:2-18:2-DGDG->18:2-18:3-DGDG
18:2-18:2-DGDG → 18:2-18:3-DGDG
Compartment: cytosol
Catalyst: Omega-3 fatty acid desaturase, omega-3 fatty acid desaturase activity (EC 1.14.99)
Followed by: step 18

Reaction 18: 18:2-18:3-DGDG->18:3-18:3-DGDG
18:2-18:3-DGDG → 18:3-18:3-DGDG
Compartment: cytosol
Catalyst: Omega-3 fatty acid desaturase, omega-3 fatty acid desaturase activity (EC 1.14.99)

Reaction 19: 18:1-16:0-DGDG->18:2-16:0-DGDG
18:1-16:0-DGDG → 18:2-16:0-DGDG
Compartment: cytosol
Catalyst: Omega-6-fatty acid desaturase, omega-6 fatty acid desaturase activity
Followed by: step 20

Reaction 20: 18:2-16:0-DGDG->18:3-16:0-DGDG
18:2-16:0-DGDG → 18:3-16:0-DGDG
Compartment: cytosol
Catalyst: Omega-3 fatty acid desaturase, omega-3 fatty acid desaturase activity (EC 1.14.99)

Reaction 21: 18:2-18:2-MGDG->18:2-18:3-MGDG
18:2-18:2-MGDG → 18:2-18:3-MGDG
Compartment: cytosol
Catalyst: Omega-3 fatty acid desaturase, omega-3 fatty acid desaturase activity (EC 1.14.99)
Followed by: step 22

Reaction 22: 18:2-18:3-MGDG->18:3-18:3-MGDG
18:2-18:3-MGDG → 18:3-18:3-MGDG
Compartment: cytosol
Catalyst: Omega-3 fatty acid desaturase, omega-3 fatty acid desaturase activity (EC 1.14.99)

Reaction 23: 18:2-18:2-MGDG->18:3-18:2-MGDG
18:2-18:2-MGDG → 18:3-18:2-MGDG
Compartment: cytosol
Catalyst: Omega-3 fatty acid desaturase, omega-3 fatty acid desaturase activity (EC 1.14.99)
Followed by: step 24

Reaction 24: 18:3-18:2-MGDG->18:3-18:3-MGDG
18:3-18:2-MGDG → 18:3-18:3-MGDG
Compartment: cytosol
Catalyst: Omega-3 fatty acid desaturase, omega-3 fatty acid desaturase activity (EC 1.14.99)

Reaction 25: 16:0-18:2-DGDG->16:0-18:3-DGDG
16:0-18:2-DGDG → 16:0-18:3-DGDG
Compartment: cytosol
Catalyst: Omega-3 fatty acid desaturase, omega-3 fatty acid desaturase activity (EC 1.14.99)

Participating genes (5): Csa_4G286350, FAD7, LOC101209295, LOC101210863, LOC101222623